ADP-L-glycero-beta-D-manno-heptose biosynthesis in Escherichia coli APEC O1

Class: Nucleotide-sugar biosynthesis. Proteins placed by automatic annotation (unreviewed entries).

Sub-pathway: ADP-L-glycero-beta-D-manno-heptose from D-glycero-beta-D-manno-heptose 7-phosphate
Step 2 of 4: D-glycero-beta-D-manno-heptose 1,7-bisphosphate 7-phosphatase (EC 3.1.3.82). Genes: yaeD (APECO1_1787, A0A0H2YVU5)
  D-glycero-beta-D-manno-heptose 1,7-bisphosphate + H2O = D-glycero-beta-D-manno-heptose 1-phosphate + phosphate [RHEA:28518]
